Organism: Colletotrichum tofieldiae. Proteins placed by automatic annotation (unreviewed entries).

Sub-pathway: L-arginine from L-ornithine and carbamoyl phosphate
Step 3 of 3: argininosuccinate lyase (EC 4.3.2.1). Genes: CT0861_01009 (A0A166VB00)
  2-(N(omega)-L-arginino)succinate = fumarate + L-arginine [RHEA:24020]

Sub-pathway: N(2)-acetyl-L-ornithine from L-glutamate
Step 1 of 4: amino-acid N-acetyltransferase (EC 2.3.1.1). Genes: CT0861_10034 (A0A161WMG4)
  L-glutamate + acetyl-CoA = N-acetyl-L-glutamate + CoA + H(+) [RHEA:24292]
Step 1 of 4: amino-acid N-acetyltransferase (EC 2.3.1.1); glutamate N-acetyltransferase (EC 2.3.1.35). Genes: CT0861_07653 (A0A166SWM4)
  L-glutamate + acetyl-CoA = N-acetyl-L-glutamate + CoA + H(+) [RHEA:24292]
  N(2)-acetyl-L-ornithine + L-glutamate = N-acetyl-L-glutamate + L-ornithine [RHEA:15349]

Not placed at a step:
Other members. Genes: CT0861_12480 (A0A161WKE8), CT0861_03486 (A0A166TQ98)

Pathway: L-arginine biosynthesis (amino-acid biosynthesis) in Colletotrichum tofieldiae.
